Organism: Hymenobacter aquaticus. Proteins placed by automatic annotation (unreviewed entries).

Sub-pathway: 2-hydroxy-3-oxobutyl phosphate from D-ribulose 5-phosphate
Step 1 of 1: 3,4-dihydroxy-2-butanone-4-phosphate synthase (EC 4.1.99.12); GTP cyclohydrolase II (EC 3.5.4.25). Genes: ribBA (E5K00_04945, A0A4Z0Q5Y5)
  D-ribulose 5-phosphate = (2S)-2-hydroxy-3-oxobutyl phosphate + formate + H(+) [RHEA:18457]
  GTP + 4 H2O = 2,5-diamino-6-hydroxy-4-(5-phosphoribosylamino)-pyrimidine + formate + 2 phosphate + 3 H(+) [RHEA:23704]

Sub-pathway: 5-amino-6-(D-ribitylamino)uracil from GTP
Step 2 of 4: diaminohydroxyphosphoribosylaminopyrimidine deaminase (EC 3.5.4.26); 5-amino-6-(5-phosphoribosylamino)uracil reductase (EC 1.1.1.193). Genes: ribD (E5K00_21795, A0A4Z0PTJ8)
  2,5-diamino-6-hydroxy-4-(5-phosphoribosylamino)-pyrimidine + H2O + H(+) = 5-amino-6-(5-phospho-D-ribosylamino)uracil + NH4(+) [RHEA:21868]
  5-amino-6-(5-phospho-D-ribitylamino)uracil + NADP(+) = 5-amino-6-(5-phospho-D-ribosylamino)uracil + NADPH + H(+) [RHEA:17845]

Sub-pathway: riboflavin from 2-hydroxy-3-oxobutyl phosphate and 5-amino-6-(D-ribitylamino)uracil
Step 1 of 2: 6,7-dimethyl-8-ribityllumazine synthase (EC 2.5.1.78). Genes: ribH (E5K00_22245, A0A4Z0PUN3)
  (2S)-2-hydroxy-3-oxobutyl phosphate + 5-amino-6-(D-ribitylamino)uracil = 6,7-dimethyl-8-(1-D-ribityl)lumazine + phosphate + 2 H2O + H(+) [RHEA:26152]

Pathway: riboflavin biosynthesis (cofactor biosynthesis) in Hymenobacter aquaticus.
